A KEGG organism pathway
Organism: Vreelandella neptunia ATCC BAA-805 (Prokaryotes > Bacteria > other Gammaproteobacteria > Vreelandella)
Projected from a reference pathway through KEGG orthologs, so not all of it need apply to this organism.

Reaction sequence 1:
1) 5-Phospho-alpha-D-ribose 1-diphosphate <=> 1-(5-Phospho-D-ribosyl)-ATP. 1-(5-Phospho-D-ribosyl)-ATP + Diphosphate <=> ATP + 5-Phospho-alpha-D-ribose 1-diphosphate (R01071, EC 2.4.2.17). Catalysed by ATP phosphoribosyltransferase: hisG (SR894_07380); ATP phosphoribosyltransferase regulatory subunit: SR894_07165.
2) 1-(5-Phospho-D-ribosyl)-ATP => Phosphoribosyl-AMP. 1-(5-Phospho-D-ribosyl)-ATP + H2O <=> Phosphoribosyl-AMP + Diphosphate (R04035, EC 3.6.1.31). Catalysed by phosphoribosyl-ATP pyrophosphohydrolase: SR894_16185.
3) Phosphoribosyl-AMP => 5-(5-Phospho-D-ribosylaminoformimino)-1-(5-phosphoribosyl)-imidazole-4-carboxamide. Phosphoribosyl-AMP + H2O <=> 5-(5-Phospho-D-ribosylaminoformimino)-1-(5-phosphoribosyl)-imidazole-4-carboxamide (R04037, EC 3.5.4.19). Catalysed by phosphoribosyl-AMP cyclohydrolase: hisI (SR894_10295).
4) 5-(5-Phospho-D-ribosylaminoformimino)-1-(5-phosphoribosyl)-imidazole-4-carboxamide <=> N-(5'-Phospho-D-1'-ribulosylformimino)-5-amino-1-(5''-phospho-D-ribosyl)-4-imidazolecarboxamide (R04640, EC 5.3.1.16). Catalysed by phosphoribosylformimino-5-aminoimidazole carboxamide ribotide isomerase: hisA (SR894_17105).
5) N-(5'-Phospho-D-1'-ribulosylformimino)-5-amino-1-(5''-phospho-D-ribosyl)-4-imidazolecarboxamide => D-erythro-1-(Imidazol-4-yl)glycerol 3-phosphate. N-(5'-Phospho-D-1'-ribulosylformimino)-5-amino-1-(5''-phospho-D-ribosyl)-4-imidazolecarboxamide + L-Glutamine <=> D-erythro-1-(Imidazol-4-yl)glycerol 3-phosphate + 1-(5'-Phosphoribosyl)-5-amino-4-imidazolecarboxamide + L-Glutamate (R04558, EC 4.3.2.10). Catalysed by imidazole glycerol-phosphate synthase subunit HisF: hisF (SR894_17110); imidazole glycerol-phosphate synthase subunit HisH: hisH (SR894_17100).
6) D-erythro-1-(Imidazol-4-yl)glycerol 3-phosphate => 3-(Imidazol-4-yl)-2-oxopropyl phosphate. D-erythro-1-(Imidazol-4-yl)glycerol 3-phosphate <=> 3-(Imidazol-4-yl)-2-oxopropyl phosphate + H2O (R03457, EC 4.2.1.19). Catalysed by imidazoleglycerol-phosphate dehydratase: hisB (SR894_17095).
7) 3-(Imidazol-4-yl)-2-oxopropyl phosphate <=> L-Histidinol phosphate. L-Histidinol phosphate + 2-Oxoglutarate <=> 3-(Imidazol-4-yl)-2-oxopropyl phosphate + L-Glutamate (R03243, EC 2.6.1.9). Catalysed by histidinol-phosphate aminotransferase: SR894_02805, hisC (SR894_17150).
8) L-Histidinol phosphate => L-Histidinol. L-Histidinol phosphate + H2O <=> L-Histidinol + Orthophosphate (R03013, EC 3.1.3.15). Catalysed by histidinol-phosphatase: SR894_06495, SR894_18920.
9) L-Histidinol => L-Histidinal. L-Histidinol + NAD+ <=> L-Histidinal + NADH + H+ (R03012, EC 1.1.1.23). Catalysed by histidinol dehydrogenase: hisD (SR894_07385).
10) L-Histidinal => L-Histidine. L-Histidinal + H2O + NAD+ <=> L-Histidine + NADH + H+ (R01163, EC 1.1.1.23). Catalysed by histidinol dehydrogenase: hisD.

Reaction sequence 2 (genes listed for only part of it):
1) L-Histidine => Urocanate. L-Histidine <=> Urocanate + Ammonia (R01168, EC 4.3.1.3). Catalysed by histidine ammonia-lyase: hutH (SR894_06620).
2) Urocanate => 4-Imidazolone-5-propanoate. 4-Imidazolone-5-propanoate <=> Urocanate + H2O (R02914, EC 4.2.1.49). Catalysed by urocanate hydratase: hutU (SR894_06615).
3) 4-Imidazolone-5-propanoate => N-Formimino-L-glutamate. 4-Imidazolone-5-propanoate + H2O <=> N-Formimino-L-glutamate (R02288, EC 3.5.2.7). Catalysed by imidazolonepropionase: hutI (SR894_06605).
4) N-Formimino-L-glutamate => N-Formyl-L-glutamate. Reaction R02286. No gene is listed for this step.
5) N-Formyl-L-glutamate => L-Glutamate. Reaction R00525. No gene is listed for this step.
* Alternative to steps 4-5: N-Formimino-L-glutamate => L-Glutamate. N-Formimino-L-glutamate + H2O <=> L-Glutamate + Formamide (R02285, EC 3.5.3.8). Catalysed by formiminoglutamase: hutG (SR894_06610).

Further reactions:
* L-Glutamate + L-Cysteine => gamma-L-Glutamyl-L-cysteine. ATP + L-Glutamate + L-Cysteine <=> ADP + Orthophosphate + gamma-L-Glutamyl-L-cysteine (R00894, EC 6.3.2.2). Catalysed by glutamate---cysteine ligase: gshA (SR894_06395).
* Imidazole-4-acetaldehyde => Imidazole-4-acetate. Imidazole-4-acetaldehyde + NAD+ + H2O <=> Imidazole-4-acetate + NADH + H+ (R04065, EC 1.2.1.3). Catalysed by aldehyde dehydrogenase (NAD+): SR894_18590, SR894_22095.

Compounds on the reference map, across all species:
L-Glutamate; 2-Oxoglutarate; L-Aspartate; 5-Phospho-alpha-D-ribose 1-diphosphate; L-Histidine; Carnosine; Histamine; N-Formimino-L-glutamate; Urocanate; L-Histidinol; N-Formyl-L-aspartate; N-Formyl-L-glutamate; L-Histidinol phosphate; N(pi)-Methyl-L-histidine; beta-Alanyl-N(pi)-methyl-L-histidine; 3-(Imidazol-4-yl)-2-oxopropyl phosphate; L-Histidinal; 1-(5-Phospho-D-ribosyl)-ATP; Phosphoribosyl-AMP; Imidazole-4-acetate; Imidazol-5-yl-pyruvate; N-Formimino-L-aspartate; 4-Imidazolone-5-propanoate; 1-(5-Phosphoribosyl)imidazole-4-acetate; D-erythro-1-(Imidazol-4-yl)glycerol 3-phosphate; 1-(5'-Phosphoribosyl)-5-amino-4-imidazolecarboxamide; 5-(5-Phospho-D-ribosylaminoformimino)-1-(5-phosphoribosyl)-imidazole-4-carboxamide; N-(5'-Phospho-D-1'-ribulosylformimino)-5-amino-1-(5''-phospho-D-ribosyl)-4-imidazolecarboxamide; N-Methylhistamine; Imidazole-4-acetaldehyde; (1-Ribosylimidazole)-4-acetate; 4-Imidazolone-5-acetate; 4-(beta-Acetylaminoethyl)imidazole; Hydantoin-5-propionate; Imidazole lactate; Ergothioneine; Thiourocanic acid; 4-Oxoglutaramate; Hercynine; Methylimidazole acetaldehyde; Methylimidazoleacetic acid; N-Carbamyl-L-glutamate; Isoglutamine; Formylisoglutamine; Dihydrourocanate; S-(Hercyn-2-yl)-L-cysteine S-oxide; gamma-L-Glutamyl-S-(hercyn-2-yl)-L-cysteine S-oxide

Name of this pathway: Histidine metabolism - Vreelandella neptunia ATCC BAA-805
KEGG pathway hnp00340
Class: Metabolism > Amino acid metabolism

Modules complete in this genome:
* Histidine biosynthesis, PRPP => histidine (M00026)
* Histidine degradation, histidine => N-formiminoglutamate => glutamate (M00045)

Related pathways:
* Pentose phosphate pathway; Purine metabolism; Alanine, aspartate and glutamate metabolism
